Proteasomal Pup-dependent pathway in Galactobacter caseinivorans

Class: Protein degradation. Proteins placed by automatic annotation (unreviewed entries).

Other members. Genes: pafA (DWQ67_04790, A0A496PKQ2), DWQ67_04785 (A0A496PL50)
